MapMan bin: RNA biosynthesis > RNA polymerase II-dependent transcription > transcription elongation > ELONGATOR transcription elongation complex > component ELP1
Species: Musa acuminata
Database: MapMan bin assignment (PLAZA 5.0)
Identifier: 15.3.5.2.1
Parent bin: RNA biosynthesis > RNA polymerase II-dependent transcription > transcription elongation > ELONGATOR transcription elongation complex

Genes assigned to this bin (1):
- Ma09_g04020
